Ribosome - Veillonella nakazawae
KEGG pathway vnk03010
Organism: Veillonella nakazawae (Prokaryotes > Bacteria > other Bacillota > Veillonella)
The steps and any description are KEGG's general ones. This genome's genes are matched to them by orthology.
Only part of this genome's gene assignments is listed here.
Class: Genetic Information Processing > Translation

Genes:
- rplJ (VEIT17_14770): large subunit ribosomal protein L10 [K02864]
- rplK (VEIT17_14790): large subunit ribosomal protein L11 [K02867]
- rplM (VEIT17_14190): large subunit ribosomal protein L13 [K02871]
- rplN (VEIT17_14540): large subunit ribosomal protein L14 [K02874]
- rplO (VEIT17_14450): large subunit ribosomal protein L15 [K02876]
- rplQ (VEIT17_14370): large subunit ribosomal protein L17 [K02879]
- rplR (VEIT17_14480): large subunit ribosomal protein L18 [K02881]
- rplV (VEIT17_14590): large subunit ribosomal protein L22 [K02890]
- rplW (VEIT17_14620): large subunit ribosomal protein L23 [K02892]
- rplX (VEIT17_14530): large subunit ribosomal protein L24 [K02895]
- rpmA (VEIT17_06070): large subunit ribosomal protein L27 [K02899]
- rpmC (VEIT17_14560): large subunit ribosomal protein L29 [K02904]
- rpmD (VEIT17_14460): large subunit ribosomal protein L30 [K02907]
- rpmE (VEIT17_07330): large subunit ribosomal protein L31 [K02909]
- rpmF (VEIT17_11250): large subunit ribosomal protein L32 [K02911]
- rpmG (VEIT17_14820): large subunit ribosomal protein L33 [K02913]
- rpmI (VEIT17_06570): large subunit ribosomal protein L35 [K02916]
- rplD (VEIT17_14630): large subunit ribosomal protein L4 [K02926]
- rplE (VEIT17_14520): large subunit ribosomal protein L5 [K02931]
- rplF (VEIT17_14490): large subunit ribosomal protein L6 [K02933]
- rplL (VEIT17_14760): large subunit ribosomal protein L7/L12 [K02935]
- rpsJ (VEIT17_14650): small subunit ribosomal protein S10 [K02946]
- rpsK (VEIT17_14390): small subunit ribosomal protein S11 [K02948]
- rpsL (VEIT17_14690): small subunit ribosomal protein S12 [K02950]
- rpsN (VEIT17_14510): small subunit ribosomal protein S14 [K02954]
- rpsO (VEIT17_10600): small subunit ribosomal protein S15 [K02956]
- VEIT17_14550: 30S ribosomal protein S17 [K02961]
- VEIT17_03290: 30S ribosomal protein S18 [K02963]
- rpsS (VEIT17_14600): small subunit ribosomal protein S19 [K02965]
- rpsB (VEIT17_09710): small subunit ribosomal protein S2 [K02967]
- rpsT (VEIT17_10510): small subunit ribosomal protein S20 [K02968]
- rpsC (VEIT17_14580): small subunit ribosomal protein S3 [K02982]
- rpsD2 (VEIT17_14200): small subunit ribosomal protein S4 [K02986]
- rpsE (VEIT17_14470): small subunit ribosomal protein S5 [K02988]
- rpsF (VEIT17_03270): small subunit ribosomal protein S6 [K02990]
- rpsG (VEIT17_14680): small subunit ribosomal protein S7 [K02992]
- rpsH (VEIT17_14500): small subunit ribosomal protein S8 [K02994]
